Organism: Caballeronia ptereochthonis. Proteins placed by automatic annotation (unreviewed entries).

Sub-pathway: xanthine from guanine
Step 1 of 1: guanine deaminase (EC 3.5.4.3). Genes: AWB83_02083 (A0A158AP40)
  guanine + H2O + H(+) = xanthine + NH4(+) [RHEA:14665]

Pathway: guanine degradation (purine metabolism) in Caballeronia ptereochthonis.
